Wybutosine-tRNA(Phe) biosynthesis in Ostreococcus tauri

Class: tRNA modification. Proteins placed by automatic annotation (unreviewed entries).

Member: tRNA 4-demethylwyosine synthase (AdoMet-dependent) (EC 4.1.3.44). Genes: OT_ostta03g03140 (A0A090M4W0)
  N(1)-methylguanosine(37) in tRNA(Phe) + pyruvate + S-adenosyl-L-methionine = 4-demethylwyosine(37) in tRNA(Phe) + 5'-deoxyadenosine + L-methionine + CO2 + H2O [RHEA:36347]
